A/V-type ATP synthase in Methanosphaera stadtmanae DSM 3091

Genome GCF_000012545.1 (Euryarchaeota); 8 of 8 orthologous groups present.

- NtpA, Archaeal/vacuolar-type H+-ATPase catalytic subunit A/Vma1 (COG1155; EC 7.1.2.2): MSP_RS05625 (WP_011406715.1, 585 aa)
- NtpB, Archaeal/vacuolar-type H+-ATPase subunit B/Vma2 (COG1156; EC 7.1.2.2): MSP_RS05620 (WP_011406714.1, 467 aa)
- NtpI, Archaeal/vacuolar-type H+-ATPase subunit I/STV1 (COG1269; EC 7.1.2.2): MSP_RS05650 (WP_011406720.1, 665 aa)
- NtpE, Archaeal/vacuolar-type H+-ATPase subunit E/Vma4 (COG1390; EC 7.1.2.2): MSP_RS05640 (WP_011406718.1, 207 aa)
- NtpD, Archaeal/vacuolar-type H+-ATPase subunit D/Vma8 (COG1394; EC 7.1.2.2): MSP_RS05615 (WP_011406713.1, 214 aa)
- NtpF, Archaeal/vacuolar-type H+-ATPase subunit F/Vma7 (COG1436; EC 7.1.2.2): MSP_RS05630 (WP_011406716.1, 106 aa)
- NtpC, Archaeal/vacuolar-type H+-ATPase subunit C/Vma6 (COG1527; EC 7.1.2.2): MSP_RS05635 (WP_011406717.1, 385 aa)
- NtpH, Archaeal/vacuolar-type H+-ATPase subunit H (COG2811; EC 7.1.2.2): MSP_RS05655 (WP_011406721.1, 104 aa)
